A KEGG organism pathway
Organism: Vitis riparia (riverbank grape) (Eukaryotes > Plants > Eudicots > Grape family)
Derived from the reference map by orthology, which does not show that the pathway is active here.

[Interactions and regulation (reference wiring, genes placed by orthology)]
117925501 [YKT6]/117931386 [YKT6] activates the complex of 117904299 [VTI1]/117930985 [VTI1] + 117908417 [SYP5]/117917454 [SYP5]/117921174 [SYP5].
117907891 [SFT1]/117917643 [SFT1] activates the complex of 117925501 [YKT6]/117931386 [YKT6] + 117913013 [GOSR1]/117931538 [GOSR1]/117932371 [GOSR1] + 117912203 [STX5]/117925721 [STX5]/117927543 [STX5].
117914972 [BET1]/117915179 [BET1]/117918760 [BET1] activates the complex of 117921965 [SEC22]/117934197 [SEC22] + 117919807 [GOSR2] + 117912203 [STX5]/117925721 [STX5]/117927543 [STX5].
117921965 [SEC22]/117934197 [SEC22] activates the complex of 117915424 [SEC20] + 117906028 [USE1]/117919727 [USE1]/117925427 [USE1] + 117927610 [STX18].

[Genes]
117910839: syntaxin-112-like [K08486]
117912510: syntaxin-related protein KNOLLE [K08486]
117913299: syntaxin-112-like [K02201; EC 2.7.7.3]
117920334: syntaxin-132 [K08486]
117921043: syntaxin-121 [K08486]
117923965: syntaxin-124-like [K08486]
117926334: syntaxin-132-like [K08486]
117927272: syntaxin-124-like [K08486]
117917466: syntaxin-41-like [K08489]
117931115: syntaxin-41-like [K08489]
117912203: syntaxin-32-like isoform X1 [K08490]
117925721: syntaxin-32 [K08490]
117927543: syntaxin-31 isoform X1 [K08490]
117927610: syntaxin-81 [K08492]
117904299: vesicle transport v-SNARE 13-like [K08493]
117930985: vesicle transport v-SNARE 13 [K08493]
117913013: Golgi SNAP receptor complex member 1-1 [K08495]
117931538: Golgi SNAP receptor complex member 1-2 [K08495]
117932371: Golgi SNAP receptor complex member 1-2-like [K08495]
117919807: membrin-11-like [K08496]
117915424: uncharacterized protein LOC117915424 [K08497]
117915359: syntaxin-61 [K08500]
117908417: syntaxin-52-like [K08503]
117917454: syntaxin-52-like isoform X1 [K08503]
117921174: syntaxin-52-like isoform X1 [K08503]
117914972: bet1-like SNARE 1-1 [K08504]
117915179: bet1-like SNARE 1-1 [K08504]
117918760: bet1-like SNARE 1-1 [K08504]
117907891: bet1-like protein At4g14600 [K08505]
117917643: bet1-like protein At4g14600 [K08505]
117916864: syntaxin-71-like [K08506]
117920911: syntaxin-71 [K08506]
117931721: syntaxin-71-like isoform X1 [K08506]
117906028: uncharacterized protein LOC117906028 isoform X1 [K08507]
117919727: uncharacterized protein LOC117919727 isoform X1 [K08507]
117925427: uncharacterized protein LOC117925427 [K08507]
117912478: vesicle-associated membrane protein 711 [K08515]
117913789: vesicle-associated membrane protein 724 [K08515]
117914714: vesicle-associated membrane protein 721 [K08515]
117916238: vesicle-associated membrane protein 714 [K08515]
117919141: vesicle-associated membrane protein 722 [K08515]
117925689: putative vesicle-associated membrane protein 726 [K08515]
117928983: vesicle-associated membrane protein 727 [K08515]
117934003: vesicle-associated membrane protein 722-like [K08515]
117925501: VAMP-like protein YKT61 [K08516]
117931386: VAMP-like protein YKT61 isoform X1 [K08516]
117921965: 25.3 kDa vesicle transport protein [K08517]
117934197: 25.3 kDa vesicle transport protein isoform X1 [K08517]

Name of this pathway: SNARE interactions in vesicular transport - Vitis riparia (riverbank grape)
KEGG pathway vri04130
Class: Genetic Information Processing > Folding, sorting and degradation
